Erythritol degradation in Methyloceanibacter superfactus

Class: Carbohydrate metabolism. Proteins placed by automatic annotation (unreviewed entries).

Member: L-erythrulose-1-phosphate isomerase (EC 5.3.1.33). Genes: tpiA (AUC69_02335, A0A1E3VPH7)
  L-erythrulose 1-phosphate = D-erythrulose 4-phosphate [RHEA:49588]
